Photosynthesis > calvin cycle > phosphopentose epimerase
Glycine max, MapMan bin assignment (MapMan store resource 533)

Identifier: 1.2.10
Parent bin: Photosynthesis > calvin cycle

Genes assigned to this bin (2):
- LOC100817791 (putative D-ribulose-5-phosphate-3-epimerase)
- LOC100786514 (ribulose-phosphate 3-epimerase, chloroplastic)
